Cobalamine/B12 biosynthesis in Egibacter rhizosphaerae EGI 80759

Genome GCF_004322855.1 (Actinomycetota); 20 of 24 orthologous groups present.

- CysG, Uroporphyrinogen-III C-methyltransferase (COG0007; EC 2.1.1.107): ER308_RS12650 (WP_205745593.1, 540 aa)
- CobF, Precorrin-2 methylase (COG2243; EC 2.1.1.130): ER308_RS09790 (WP_131154816.1, 246 aa)
- CobJ, Precorrin-3B methylase (COG1010; EC 2.1.1.131): ER308_RS09770 (WP_131154813.1, 799 aa)
- CobM, Precorrin-4 methylase (COG2875; EC 2.1.1.133;EC 2.1.1.271): ER308_RS09785 (WP_205745990.1, 264 aa)
- CobL, Precorrin-6B methylase 1 (COG2241; EC 2.1.1.132): ER308_RS09775 (WP_165491964.1, 448 aa)
- CobL, Precorrin-6B methylase 2 (COG2242; EC 2.1.1.132): ER308_RS09775 (WP_165491964.1, 448 aa)
- CobH, Precorrin-8X methylmutase CbiC/CobH (COG2082; EC 5.4.99.61): ER308_RS09770 (WP_131154813.1, 799 aa)
- CobB, Cobyrinic acid a,c-diamide synthase (COG1797; EC 6.3.5.9;EC6.3.5.11): ER308_RS09795 (WP_131154817.1, 472 aa)
- CobN, Cobalamin biosynthesis protein CobN, Mg-chelatase (COG1429; EC 6.6.1.2): ER308_RS09815 (WP_205745991.1, 1307 aa)
- BtuR, ATP:corrinoid adenosyltransferase (COG2109; EC 2.5.1.17): ER308_RS09805 (WP_131154819.1, 200 aa)
- PduO, Cob(II)alamin adenosyltransferase (COG2096; EC 2.5.1.17): ER308_RS00740 (WP_131153240.1, 185 aa)
- CobQ, Cobyric acid synthase (COG1492; EC 6.3.5.10): ER308_RS09820 (WP_131154821.1, 520 aa)
- CbiB, Cobalamin biosynthesis protein CobD/CbiB (COG1270; EC 6.3.1.10): ER308_RS09825 (WP_131154822.1, 356 aa)
- CobU, Adenosyl cobinamide kinase/adenosyl cobinamide phosphate guanylyltransferase (COG2087; EC 2.7.7.62;EC 2.7.1.156): ER308_RS09760 (WP_165491963.1, 564 aa)
- CobS, Cobalamin synthase CobS (adenosylcobinamide-GDP ribazoletransferase) (COG0368; EC 2.7.8.26): ER308_RS18690 (WP_131156385.1, 251 aa)
- SirB, Sirohydrochlorin ferrochelatase (COG2138; EC 4.99.1.3): ER308_RS05370 (WP_131154028.1, 317 aa), ER308_RS09765 (WP_131154812.1, 383 aa)
- CbiG, Cobalt-precorrin 5A hydrolase (COG2073; EC 3.7.1.12): ER308_RS09770 (WP_131154813.1, 799 aa)
- CbiD, Cobalt-precorrin-5B methyltransferase (COG1903; EC 2.1.1.195): ER308_RS09780 (WP_131154814.1, 421 aa)
- CobT, NaMN:DMB phosphoribosyltransferase (COG2038; EC 2.4.2.21): ER308_RS18700 (WP_205745731.1, 458 aa)
- CbiZ, Adenosylcobinamide hydrolase (COG1865; EC 3.5.1.90): ER308_RS09755 (WP_131154810.1, 245 aa)
Not found in this genome: CobK (COG2099), CobT2 (COG4547), CobY (COG2266), CbiK (COG4822)
